Molybdopterin biosynthesis in Enterovibrio norvegicus FF-454

Class: Cofactor biosynthesis. Proteins placed by automatic annotation (unreviewed entries).

Member: molybdopterin synthase (EC 2.8.1.12). Genes: A1OK_13250 (A0A1E5C2L1)
  2 [molybdopterin-synthase sulfur-carrier protein]-C-terminal-Gly-aminoethanethioate + cyclic pyranopterin phosphate + H2O = molybdopterin + 2 [molybdopterin-synthase sulfur-carrier protein]-C-terminal Gly-Gly + 2 H(+) [RHEA:26333]
Member: molybdopterin molybdotransferase (EC 2.10.1.1). Genes: A1OK_02460 (A0A1E5C033), A1OK_14615 (A0A1E5C1D6)
  adenylyl-molybdopterin + molybdate = Mo-molybdopterin + AMP + H(+) [RHEA:35047]
Member: GTP 3',8-cyclase (EC 4.1.99.22). Genes: moaA (A1OK_13230, A0A1E5C2N1)
  GTP + AH2 + S-adenosyl-L-methionine = (8S)-3',8-cyclo-7,8-dihydroguanosine 5'-triphosphate + 5'-deoxyadenosine + L-methionine + A + H(+) [RHEA:49576]
Member: cyclic pyranopterin monophosphate synthase (EC 4.6.1.17). Genes: moaC (A1OK_13240, A0A1E5C2N3)
  (8S)-3',8-cyclo-7,8-dihydroguanosine 5'-triphosphate = cyclic pyranopterin phosphate + diphosphate [RHEA:49580]
Other members. Genes: A1OK_13235 (A0A1E5C2L3), A1OK_13245 (A0A1E5C2N5)
